Organism: Homo sapiens
Evidence: text mining, prediction, high-throughput screens or automatic expansion of pathway diagrams; not curated as such by hand

Text-mined or predicted regulation:
1. Transcription factors without a cited paper, each regulates transcription of [this gene product]: ATF2, GLYR1, KMT2B, NR2C2, SMAD5, ZBTB33, ZNF639 [ReMap, DoRothEA confidence D]; CEBPA [HOCOMOCO, PAZAR, DoRothEA confidence C]; CTCF [ENCODE-proximal, PAZAR, DoRothEA confidence D]; E2F4 [JASPAR, PAZAR, DoRothEA confidence C]; EGR1, ETS1, FOS, FOXP1, GATA3, HNF4A, TFAP2C [PAZAR, DoRothEA confidence D]; SP2 [ENCODE-proximal, ReMap, DoRothEA confidence D]; VDR [HOCOMOCO, PAZAR, ReMap, DoRothEA confidence B]
2. Phosphorylation at Ser111 by STK17A [PhosphoNetworks]
3. Phosphorylation at Ser173 by ARAF [PhosphoNetworks]
4. Phosphorylation at Thr259 by STK17A [PhosphoNetworks]
5. Phosphorylation at Ser272 by STK17A [PhosphoNetworks]

Target: PCBP2
Identifier: Q15366
Protein name: Poly(rC)-binding protein 2